Cofactor and Prosthetic Group Biosynthesis in Thioclava dalianensis DLFJ1 1
Subsystem of EMBL GEMs Thioclava dalianensis DLFJ1 1, a genome-scale metabolic model of Thioclava dalianensis DLFJ1 1. It holds 137 reactions and 108 genes.
The model file names no subsystems; reactions are grouped by the subsystem or pathway that their identifiers have in BiGG, VMH, KEGG or MetaCyc, so a group may be only a fragment of its pathway.

- 4-amino-4-deoxychorismate -> 4-Aminobenzoate + H+ + Pyruvate in the cytosol. 4-aminobenzoate synthase (EC 4.1.3.38), encoded by WP_038061259.1.
- 4-Aminobenzoate + 6-hydroxymethyl-dihydropterin pyrophosphate -> Dihydropteroate + Diphosphate in the cytosol. Dihydropteroate synthase (EC 2.5.1.15), encoded by WP_038063439.1.
- ATP + Dihydropteroate + L-Glutamate -> ADP + 7,8-Dihydrofolate + H+ + Phosphate in the cytosol. Dihydrofolate synthase (EC 6.3.2.17), encoded by WP_038063439.1 or WP_038065844.1.
- 7,8-Dihydrofolate + H+ + NADPH <-> NADP+ + 5,6,7,8-Tetrahydrofolate in the cytosol. Dihydrofolate reductase (EC 1.5.1.3), no gene assigned.
- 2-Demethylmenaquinol 8 + S-Adenosyl-L-methionine -> S-Adenosyl-L-homocysteine + H+ + Menaquinol 8 in the cytosol. S-adenosylmethione:2-demthylmenaquinole methyltransferase (menaquinone 8) (EC 2.1.1.163), encoded by WP_038064306.1.
- 5-amino-1-(5-phospho-D-ribosyl)imidazole + H2O -> 4-Amino-2-methyl-5-phosphomethylpyrimidine + 2 Formate + 4 H+ in the cytosol. 4-amino-2-methyl-5-phosphomethylpyrimidine synthetase, encoded by WP_038061895.1.
- 4-Amino-2-methyl-5-phosphomethylpyrimidine + ATP -> 2-Methyl-4-amino-5-hydroxymethylpyrimidine diphosphate + ADP in the cytosol. Phosphomethylpyrimidine kinase (EC 2.7.4.7), encoded by WP_051693276.1.
- 2-Methyl-4-amino-5-hydroxymethylpyrimidine diphosphate + H2O -> 4-Amino-2-methyl-5-phosphomethylpyrimidine + H+ + Phosphate in the cytosol. 2-Methyl-4-amino-5-hydroxymethylpyrimidine diphosphatase, encoded by WP_038069252.1.
- 2-Methyl-4-amino-5-hydroxymethylpyrimidine diphosphate + 4-Methyl-5-(2-phosphoethyl)-thiazole + H+ -> Diphosphate + Thiamin monophosphate in the cytosol. Thiamine-phosphate diphosphorylase (EC 2.5.1.3), encoded by WP_038061884.1.
- ATP + Thiamin monophosphate -> ADP + Thiamine diphosphate in the cytosol. Thiamine-phosphate kinase (EC 2.7.4.16), no gene assigned.
- H2O + Thiamine diphosphate -> H+ + Phosphate + Thiamin monophosphate in the cytosol. Thiamin pyrophosphatase (EC 3.6.1.15), encoded by WP_038069252.1.
- 5-amino-1-(5-phospho-D-ribosyl)imidazole + H2O + NAD+ -> 4-Amino-2-methyl-5-phosphomethylpyrimidine + 2 Formate + 3 H+ + NADH in the cytosol. 4-amino-2-methyl-5-phosphomethylpyrimidine synthetase, encoded by WP_038061895.1.
- L-Aspartate + H+ -> Beta-Alanine + CO2 in the cytosol. Aspartate 1-decarboxylase (EC 4.1.1.15), encoded by WP_038061350.1.
- Beta-Alanine + ATP + (R)-Pantoate -> AMP + H+ + (R)-Pantothenate + Diphosphate in the cytosol. Pantothenate synthase (EC 6.3.2.1), encoded by WP_038066299.1.
- ATP + (R)-Pantothenate -> D-4'-Phosphopantothenate + ADP + H+ in the cytosol. Pantothenate kinase (EC 2.7.1.33), encoded by WP_038062429.1.
- D-4'-Phosphopantothenate + CTP + L-Cysteine -> N-((R)-4-Phosphopantothenoyl)-L-cysteine + CMP + H+ + Diphosphate in the cytosol. Phosphopantothenate-cysteine ligase (EC 6.3.2.5), encoded by WP_038064578.1.
- N-((R)-4-Phosphopantothenoyl)-L-cysteine + H+ -> CO2 + Pantetheine 4'-phosphate in the cytosol. Phosphopantothenoylcysteine decarboxylase (EC 4.1.1.36), encoded by WP_038064578.1.
- ATP + H+ + Pantetheine 4'-phosphate -> Dephospho-CoA + Diphosphate in the cytosol. Pantetheine-phosphate adenylyltransferase (EC 2.7.7.3), encoded by WP_038065284.1.
- ATP + Dephospho-CoA -> ADP + CoA + H+ in the cytosol. Dephospho-CoA kinase (EC 2.7.1.24), encoded by WP_038067863.1.
- L-Aspartate + Ubiquinone-8 -> H+ + Iminoaspartate + Ubiquinol-8 in the cytosol. L-aspartate oxidase, encoded by WP_038067820.1.
- Dihydroxyacetone phosphate + Iminoaspartate -> 2 H2O + Phosphate + Quinolinate in the cytosol. Quinolinate synthase (EC 2.5.1.72), encoded by WP_038067822.1.
- 2 H+ + 5-Phospho-alpha-D-ribose 1-diphosphate + Quinolinate -> CO2 + Nicotinate D-ribonucleotide + Diphosphate in the cytosol. Nicotinate-nucleotide diphosphorylase (carboxylating) (EC 2.4.2.19), encoded by WP_038067819.1.
- L-Aspartate + Fumarate -> H+ + Iminoaspartate + Succinate in the cytosol. L-aspartate oxidase (EC 1.5.99), encoded by WP_038067820.1.
- L-Aspartate + O2 -> H+ + Hydrogen peroxide + Iminoaspartate in the cytosol. L-aspartate oxidase (EC 1.4.3.16), encoded by WP_038067820.1.
- L-Cysteine + Dethiobiotin -> L-Alanine + Biotin + 2 H+ in the cytosol. Biotin synthase (ala-L producing), encoded by WP_051693415.1.
- L-Alanine + Pyridoxal 5'-phosphate -> Pyridoxamine 5'-phosphate + Pyruvate in the cytosol. Alanine transaminase, no gene assigned.
- H2O + O2 + Pyridoxamine 5'-phosphate -> Hydrogen peroxide + Ammonium + Pyridoxal 5'-phosphate in the cytosol. Pyridoxamine 5'-phosphate oxidase (EC 1.4.3.5), encoded by WP_038066998.1.
- Dethiobiotin + 2 Sulfur <-> Biotin + Hydrogen sulfide in the cytosol. Biotin synthase (EC 2.8.1.6), no gene assigned.
- S-Adenosyl-L-methionine + Dethiobiotin + Sulfur -> Biotin + 5'-Deoxyadenosine + H+ + L-Methionine in the cytosol. Biotin synthase (EC 2.8.1.6), encoded by WP_051693415.1.
- 5'-Deoxyadenosine + H2O -> 5'-deoxyribose + Adenine in the cytosol. 5'-deoxyadenosine nuclosidase, no gene assigned.
- GTP + H2O -> Cyclic pyranopterin monophosphate + Diphosphate in the cytosol. Cyclic pyranopterin monophosphate synthase (EC 4.1.99.18), encoded by WP_038067026.1 and WP_038068753.1.
- Cyclic pyranopterin monophosphate + Cu2+ + 2 MoaD Protein with thiocarboxylate -> 5 H+ + 2 MoaD Protein with carboxylate + Molybdopterin in the cytosol. Molybdopterin synthase, encoded by WP_038067512.1 and WP_038067515.1.
- ATP + H+ + MoaD Protein with carboxylate -> MoaD Protein with bound AMP + Diphosphate in the cytosol. Molybdopterin synthase sulfurylase, encoded by WP_038061881.1.
- IscS with bound sulfur + MoaD Protein with bound AMP + NADH -> AMP + IscS sulfur acceptor protein + MoaD Protein with thiocarboxylate + NAD+ in the cytosol. MoaD sulfuration (nadh, assumed), no gene assigned.
- L-Cysteine + IscS sulfur acceptor protein -> L-Alanine + IscS with bound sulfur in the cytosol. ISC Cysteine desulfuration, encoded by WP_038060969.1.
- ATP + H+ + Molybdopterin -> Adenylated molybdopterin + Diphosphate in the cytosol. Molybdopterin adenylyltransferase (EC 2.7.7.75), encoded by WP_038064375.1.
- Molybdenum cofactor + Adenylated molybdopterin -> AMP + Bis-molybdenum cofactor + Cu2+ in the cytosol. Bis-molybdenum cofactor synthase, encoded by WP_038067028.1.
- Bis-molybdenum cofactor + GTP + H+ -> Bis-molybdopterin mono-guanine dinucleotide + Diphosphate in the cytosol. Bis-molybdopterin guanine dinucleotide synthase (single GDP), encoded by WP_051693246.1.
- Bis-molybdopterin mono-guanine dinucleotide + GTP + H+ -> Bis-molybdopterin guanine dinucleotide + Diphosphate in the cytosol. Bis-molybdopterin guanine dinucleotide synthase, encoded by WP_051693246.1.
- 2 H+ + Molybdate + Adenylated molybdopterin -> AMP + Cu2+ + H2O + Molybdenum cofactor in the cytosol. Molybdenum cofactor synthase, encoded by WP_038067028.1.
- D-Ribulose 5-phosphate -> 3,4-dihydroxy-2-butanone 4-phosphate + Formate + H+ in the cytosol. 3,4-Dihydroxy-2-butanone-4-phosphate synthase (EC 4.1.99.12), encoded by WP_038062102.1 or WP_038065809.1.
- 4-(1-D-Ribitylamino)-5-aminouracil + 3,4-dihydroxy-2-butanone 4-phosphate -> 6,7-Dimethyl-8-(1-D-ribityl)lumazine + 2 H2O + Phosphate in the cytosol. Riboflavin synthase (EC 2.5.1.78), encoded by WP_038062099.1 or (WP_038062099.1 and WP_038062105.1).
- 2 6,7-Dimethyl-8-(1-D-ribityl)lumazine -> 4-(1-D-Ribitylamino)-5-aminouracil + Riboflavin in the cytosol. Riboflavin synthase (EC 2.5.1.9), encoded by WP_038062099.1 or WP_038062105.1 or (WP_038062099.1 and WP_038062105.1).
- ATP + Riboflavin -> ADP + FMN + H+ in the cytosol. Riboflavin kinase (EC 2.7.1.26), encoded by WP_038062357.1 or WP_038068214.1.
- ATP + FMN + H+ -> FAD + Diphosphate in the cytosol. FMN adenylyltransferase (EC 2.7.7.2), encoded by WP_038062357.1.
- FMN + H+ + NADH -> Reduced FMN + NAD+ in the cytosol. FMN reductase (EC 1.5.1.42), encoded by WP_038068321.1.
- ATP + 1-deoxy-D-xylulose -> ADP + 1-deoxy-D-xylulose 5-phosphate + H+ in the cytosol. 1-Deoxy-D-xylulose kinase (EC 2.7.1), encoded by WP_038064218.1.
- 1-deoxy-D-xylulose 5-phosphate + H+ + NADPH -> 2-C-methyl-D-erythritol 4-phosphate + NADP+ in the cytosol. 1-deoxy-D-xylulose reductoisomerase (EC 1.1.1.267), encoded by WP_038065040.1.
- 2-C-methyl-D-erythritol 4-phosphate + CTP + H+ -> 4-(cytidine 5'-diphospho)-2-C-methyl-D-erythritol + Diphosphate in the cytosol. 2-C-methyl-D-erythritol 4-phosphate cytidylyltransferase (EC 2.7.7.60), encoded by WP_038060886.1.
- 4-(cytidine 5'-diphospho)-2-C-methyl-D-erythritol + ATP -> 2-phospho-4-(cytidine 5'-diphospho)-2-C-methyl-D-erythritol + ADP + H+ in the cytosol. 4-(cytidine 5'-diphospho)-2-C-methyl-D-erythritol kinase (EC 2.7.1.148), encoded by WP_038061723.1.
- 2-phospho-4-(cytidine 5'-diphospho)-2-C-methyl-D-erythritol -> 2-C-methyl-D-erythritol 2,4-cyclodiphosphate + CMP in the cytosol. 2-C-methyl-D-erythritol 2,4-cyclodiphosphate synthase (EC 4.6.1.12), encoded by WP_038060886.1.
- 2-C-methyl-D-erythritol 2,4-cyclodiphosphate + NADH -> 1-hydroxy-2-methyl-2-(E)-butenyl 4-diphosphate + H2O + NAD+ in the cytosol. 2C-methyl-D-erythritol 2,4 cyclodiphosphate dehydratase, encoded by WP_038066803.1.
- H+ + 1-hydroxy-2-methyl-2-(E)-butenyl 4-diphosphate + NADH -> Dimethylallyl diphosphate + H2O + NAD+ in the cytosol. 1-hydroxy-2-methyl-2-(E)-butenyl 4-diphosphate reductase (dmpp) (EC 1.17.1.2), encoded by WP_038065273.1 or WP_038068190.1.
- Dimethylallyl diphosphate + Isopentenyl diphosphate -> Geranyl diphosphate + Diphosphate in the cytosol. Dimethylallyltranstransferase (EC 2.5.1.1), encoded by WP_038061720.1 or WP_038065941.1.
- Geranyl diphosphate + Isopentenyl diphosphate -> Farnesyl diphosphate + Diphosphate in the cytosol. Geranyltranstransferase (EC 2.5.1.10), encoded by WP_038061720.1 or WP_038065941.1.
- Farnesyl diphosphate + H2O + Protoheme -> Heme O + Diphosphate in the cytosol. Heme O synthase (EC 2.5.1.-), encoded by WP_038067612.1.
- Farnesyl diphosphate + 5 Isopentenyl diphosphate -> All-trans-Octaprenyl diphosphate + 5 Diphosphate in the cytosol. Octaprenyl pyrophosphate synthase (EC 2.5.1.90), encoded by WP_038061720.1.
- 1,4-Dihydroxy-2-naphthoate + All-trans-Octaprenyl diphosphate -> 2-Demethylmenaquinone 8 + CO2 + H+ + Diphosphate in the cytosol. 1,4-dihydroxy-2-naphthoate octaprenyltransferase, no gene assigned.
- 2-Demethylmenaquinone 8 + S-Adenosyl-L-methionine -> S-Adenosyl-L-homocysteine + H+ + Menaquinone 8 in the cytosol. S-adenosylmethione:2-demethylmenaquinone methyltransferase, encoded by WP_038064306.1 or WP_038069873.1.
- L-Aspartate + Menaquinone 8 -> H+ + Iminoaspartate + Menaquinol 8 in the cytosol. L-aspartate oxidase, encoded by WP_038067820.1.
- Farnesyl diphosphate + 8 Isopentenyl diphosphate -> 8 Diphosphate + Undecaprenyl diphosphate in the cytosol. Undecaprenyl diphosphate synthase (EC 2.5.1, 2.5.1.31, 2.5.1.), encoded by WP_081856294.1.
- H+ + 1-hydroxy-2-methyl-2-(E)-butenyl 4-diphosphate + NADH -> H2O + Isopentenyl diphosphate + NAD+ in the cytosol. 1-hydroxy-2-methyl-2-(E)-butenyl 4-diphosphate reductase (ipdp) (EC 1.17.1.2), encoded by WP_038065273.1 or WP_038068190.1.
- 1-deoxy-D-xylulose 5-phosphate + NAD+ + O-Phospho-4-hydroxy-L-threonine -> CO2 + H+ + 2 H2O + NADH + Pyridoxine 5'-phosphate + Phosphate in the cytosol. Pyridoxine 5'-phosphate synthase, encoded by WP_038067230.1 and WP_038068316.1.
- O2 + Pyridoxine 5'-phosphate -> Hydrogen peroxide + Pyridoxal 5'-phosphate in the cytosol. Pyridoxine 5'-phosphate oxidase (EC 1.4.3.5), encoded by WP_038066998.1.
- ATP + L-Cysteine + 1-deoxy-D-xylulose 5-phosphate + L-Tyrosine -> 4-Methyl-5-(2-phosphoethyl)-thiazole + L-Alanine + AMP + CO2 + H+ + H2O + Diphosphate + 4-Hydroxy-benzyl alcohol in the cytosol. Thiazole phosphate synthesis, encoded by WP_038061888.1.
- D-Erythrose 4-phosphate + H2O + NAD+ <-> 4-Phospho-D-erythronate + 2 H+ + NADH in the cytosol. Erythrose 4-phosphate dehydrogenase (EC 1.2.1.72), encoded by WP_038061992.1 or WP_038065285.1.
- 4-Phospho-D-erythronate + NAD+ <-> H+ + NADH + 2-Oxo-3-hydroxy-4-phosphobutanoate in the cytosol. Erythronate 4-phosphate (4per) dehydrogenase (EC 1.1.1.290), encoded by WP_038065962.1.
- L-Glutamate + 2-Oxo-3-hydroxy-4-phosphobutanoate <-> 2-Oxoglutarate + O-Phospho-4-hydroxy-L-threonine in the cytosol. O-Phospho-4-hydroxy-L-threonine:2-oxoglutarate aminotransferase (EC 2.6.1.52), no gene assigned.
- H2O + O-Phospho-4-hydroxy-L-threonine -> 4-Hydroxy-L-threonine + Phosphate in the cytosol. 4-Hydroxy-L-threonine synthase (EC 4.2.3.1), encoded by WP_038067593.1.
- 4-Hydroxy-L-threonine + ATP -> ADP + H+ + O-Phospho-4-hydroxy-L-threonine in the cytosol. 4-Hydroxy-L-threonine kinase (EC 2.7.1), no gene assigned.
- ATP + GDP -> AMP + H+ + Guanosine 3',5'-bis(diphosphate) in the cytosol. GDP diphosphokinase (EC 2.7.6.5), encoded by WP_038064407.1.
- H2O + Guanosine 3',5'-bis(diphosphate) -> GDP + Diphosphate in the cytosol. Guanosine-3',5'-bis(diphosphate) 3'-diphosphatase (EC 3.1.7.2), encoded by WP_038064407.1.
- ATP + L-Cysteine + L-Glutamate -> ADP + Gamma-L-Glutamyl-L-cysteine + H+ + Phosphate in the cytosol. Gamma-glutamylcysteine synthetase (EC 6.3.2.2), no gene assigned.
- ATP + Gamma-L-Glutamyl-L-cysteine + Glycine -> ADP + Reduced glutathione + H+ + Phosphate in the cytosol. Glutathione synthetase (EC 6.3.2.3), encoded by WP_074854727.1.
- Formaldehyde + Reduced glutathione <-> Hydroxymethylglutathione in the cytosol. Formaldehyde glutathione ligase (spontaneous) (EC 4.4.1.22), spontaneous (no gene).
- Hydroxymethylglutathione + NAD+ <-> S-Formylglutathione + H+ + NADH in the cytosol. Formaldehyde dehydrogenase (EC 1.1.1, 1.1.1.284), encoded by WP_038067441.1.
- S-Formylglutathione + H2O -> Formate + Reduced glutathione + H+ in the cytosol. S-Formylglutathione hydralase (EC 3.1.2.12), encoded by WP_038065934.1.
- Oxidized glutathione + H+ + NADPH <-> 2 Reduced glutathione + NADP+ in the cytosol. Glutathione oxidoreductase (EC 1.8.1.7), encoded by WP_038063958.1.
- Reduced glutathione + H2O -> Cys-Gly + L-Glutamate in the periplasm. Glutathione hydralase (periplasmic) (EC 3.4.19, 3.4.19.13), encoded by WP_081856301.1.
- GTP + H2O -> 2-Amino-4-hydroxy-6-(erythro-1,2,3-trihydroxypropyl)dihydropteridine triphosphate + Formate + H+ in the cytosol. GTP cyclohydrolase I (EC 3.5.4.16), encoded by WP_038063117.1 or WP_038065265.1.
- 2-Amino-4-hydroxy-6-(erythro-1,2,3-trihydroxypropyl)dihydropteridine triphosphate + H2O -> Dihydroneopterin monophosphate + H+ + Diphosphate in the cytosol. Dihydroneopterin triphosphate pyrophosphatase (EC 3.6.1.67), encoded by WP_018001712.1 or WP_038064354.1 or WP_038067817.1 or WP_051693485.1.
- Dihydroneopterin monophosphate + H2O -> Dihydroneopterin + Phosphate in the cytosol. Dihydroneopterin monophosphate dephosphorylase (EC 3.6.1.-), encoded by WP_018001712.1 or WP_038067817.1 or WP_051693485.1.
- Dihydroneopterin <-> 6-hydroxymethyl dihydropterin + Glycolaldehyde in the cytosol. Dihydroneopterin aldolase reversible (EC 4.1.2.25), encoded by WP_038069460.1.
- 6-hydroxymethyl dihydropterin + ATP -> 6-hydroxymethyl-dihydropterin pyrophosphate + AMP + H+ in the cytosol. 6-hydroxymethyl-dihydropterin pyrophosphokinase (EC 2.7.6.3), no gene assigned.
- GTP + 3 H2O -> 2,5-Diamino-6-(ribosylamino)-4-(3H)-pyrimidinone 5'-phosphate + Formate + 2 H+ + Diphosphate in the cytosol. GTP cyclohydrolase II (25drapp) (EC 3.5.4.25), encoded by WP_038062102.1 or WP_038065809.1.
- 2,5-Diamino-6-(ribosylamino)-4-(3H)-pyrimidinone 5'-phosphate + H+ + H2O -> 5-Amino-6-(5'-phosphoribosylamino)uracil + Ammonium in the cytosol. Diaminohydroxyphosphoribosylaminopryrimidine deaminase (25drapp) (EC 3.5.4.26), encoded by WP_038062113.1.
- 5-Amino-6-(5'-phosphoribosylamino)uracil + H+ + NADPH -> 5-Amino-6-(5'-phosphoribitylamino)uracil + NADP+ in the cytosol. 5-amino-6-(5-phosphoribosylamino)uracil reductase (EC 1.1.1.193), encoded by WP_038062113.1.
- 5-Amino-6-(5'-phosphoribitylamino)uracil + H2O -> 4-(1-D-Ribitylamino)-5-aminouracil + Phosphate in the cytosol. Pyrimidine phosphatase (EC 3.1.3.-), no gene assigned.
- ATP + GTP -> AMP + Guanosine 3'-diphosphate 5'-triphosphate + H+ in the cytosol. GTP diphosphokinase (EC 2.7.6.5), encoded by WP_038064407.1.
- Guanosine 3'-diphosphate 5'-triphosphate + H2O -> GTP + Diphosphate in the cytosol. Guanosine 3'-diphosphate 5'-triphosphate 3'-diphosphatase (EC 3.1.7.2), encoded by WP_038064407.1.
- Guanosine 3'-diphosphate 5'-triphosphate + H2O -> H+ + Phosphate + Guanosine 3',5'-bis(diphosphate) in the cytosol. Guanosine-5'-triphosphate,3'-diphosphate diphosphatase (EC 3.6.1.40), encoded by WP_038061190.1.
- 4-Amino-5-hydroxymethyl-2-methylpyrimidine + ATP -> 4-Amino-2-methyl-5-phosphomethylpyrimidine + ADP + H+ in the cytosol. Hydroxymethylpyrimidine kinase (ATP) (EC 2.7.1.49), encoded by WP_051693276.1.
- Chorismate <-> Isochorismate in the cytosol. Isochorismate synthase (EC 5.4.4.2), no gene assigned.
- H2O + Isochorismate -> 2,3-Dihydro-2,3-dihydroxybenzoate + Pyruvate in the cytosol. Isochorismatase (EC 3.3.2.1), encoded by WP_038066975.1.
- 2,3-Dihydro-2,3-dihydroxybenzoate + NAD+ <-> 2,3-Dihydroxybenzoate + H+ + NADH in the cytosol. 2,3-dihydro-2,3-dihydroxybenzoate dehydrogenase (EC 1.3.1.28), encoded by WP_038067039.1.
- 2,3-Dihydroxybenzoate + ATP + H+ -> (2,3-Dihydroxybenzoyl)adenylate + Diphosphate in the cytosol. 2,3-dihydroxybenzoate adenylate synthase (EC 2.7.7.58), no gene assigned.
- 3 (2,3-Dihydroxybenzoyl)adenylate + 3 L-seryl-AMP -> 6 AMP + Enterochelin + 9 H+ in the cytosol. Enterochelin synthase, encoded by WP_051693665.1.
- H+ + Octanoyl-ACP (n-C8:0ACP) -> Acyl carrier protein + Octanoate (protein bound) in the cytosol. Lipoyl(octanoyl) transferase, encoded by WP_074854846.1.
- [4Fe-4S] iron-sulfur cluster + 2 S-Adenosyl-L-methionine + H+ + NAD+ + Octanoate (protein bound) -> [2Fe-2S] iron-sulfur cluster + 2 5'-Deoxyadenosine + 2 Fe2+ + Lipoate (protein bound) + 2 L-Methionine + NADH in the cytosol. Lipoate synthase, encoded by WP_038065087.1.
- [2Fe-2S] iron-sulfur cluster + S-Adenosyl-L-methionine + Dethiobiotin -> [2Fe-1S] desulfurated iron-sulfur cluster + Biotin + 5'-Deoxyadenosine + H+ + L-Methionine in the cytosol. Biotin synthase, encoded by WP_051693415.1.
- [2Fe-1S] desulfurated iron-sulfur cluster + ATP + H2O + SufBCD scaffold complex + SufSE with bound sulfur -> ADP + 5 H+ + Phosphate + SufBCD with bound [2Fe-2S] cluster + SufSE sulfur acceptor complex in the cytosol. SUF [2Fe-2S] regeneration, encoded by WP_038060948.1 and WP_038060956.1 and WP_038060959.1 and WP_038060966.1 and WP_038063887.1.
- ATP + FADH2 + 2 Fe2+ + H2O + SufBCD with bound [2Fe-2S] cluster + 2 SufSE with bound sulfur -> ADP + FAD + 7 H+ + Phosphate + SufBCD with two bound [2Fe-2S] clusters + 2 SufSE sulfur acceptor complex in the cytosol. SUF [2Fe-2S] Synthesis II, no gene assigned.
- FADH2 + 2 H+ + SufBCD with two bound [2Fe-2S] clusters -> FAD + SufBCD with bound [4Fe-4S] cluster in the cytosol. SUF [4Fe-4S] Reduction, encoded by WP_038060956.1 and WP_038060959.1 and WP_038060966.1.
- 4 H+ + SufBCD with bound [4Fe-4S] cluster -> [4Fe-4S] iron-sulfur cluster + SufBCD scaffold complex in the cytosol. SUF [4Fe-4S] Transfer, encoded by (WP_038060956.1 and WP_038060959.1 and WP_038060966.1 and WP_038063313.1) or (WP_038060956.1 and WP_038060959.1 and WP_038060966.1 and WP_038068324.1).
- L-Cysteine + SufSE sulfur acceptor complex -> L-Alanine + SufSE with bound sulfur in the cytosol. SUF Cysteine desulfuration, encoded by WP_038060948.1 and WP_038063887.1.
- 4 H+ + SufBCD with bound [2Fe-2S] cluster -> [2Fe-2S] iron-sulfur cluster + SufBCD scaffold complex in the cytosol. SUF [2Fe-2S] Transfer, encoded by (WP_038060956.1 and WP_038060959.1 and WP_038060966.1 and WP_038063313.1) or (WP_038060956.1 and WP_038060959.1 and WP_038060966.1 and WP_038068324.1).
- Fe2+ + Protoporphyrin -> 2 H+ + Protoheme in the cytosol. Ferrochelatase (EC 4.99.1.1), encoded by WP_038068216.1.
- Fe2+ + Sirohydrochlorin -> 3 H+ + Siroheme in the cytosol. Sirohydrochlorin ferrochelatase (EC 4.99.1.4), encoded by WP_038062521.1.
- 3-Methyl-2-oxobutanoate + H2O + 5,10-Methylenetetrahydrofolate -> 2-Dehydropantoate + 5,6,7,8-Tetrahydrofolate in the cytosol. 3-methyl-2-oxobutanoate hydroxymethyltransferase (EC 2.1.2.11), encoded by WP_038066301.1.
- 2-Dehydropantoate + H+ + NADPH -> NADP+ + (R)-Pantoate in the cytosol. 2-dehydropantoate 2-reductase (EC 1.1.1.169), encoded by WP_038063448.1 or WP_038065348.1.
- H2O + NAD+ -> AMP + 2 H+ + NMN in the cytosol. NAD diphosphatase (EC 3.6.1.9), encoded by WP_038068920.1 or WP_051693567.1.
- ATP + H+ + NMN -> NAD+ + Diphosphate in the cytosol. Nicotinamide-nucleotide adenylyltransferase (EC 2.7.7.18), encoded by WP_051693468.1.
- ATP + NAD+ -> ADP + H+ + NADP+ in the cytosol. NAD kinase (EC 2.7.1.23), encoded by WP_038064835.1.
- H2O + NAD+ -> ADPribose + H+ + Nicotinamide in the cytosol. NAD nucleosidase (EC 3.5.1.-), no gene assigned.
- H2O + Nicotinamide -> Nicotinate + Ammonium in the cytosol. Nicotinamidase (EC 3.5.1.19), encoded by WP_038065922.1.
- ATP + H2O + Nicotinate + 5-Phospho-alpha-D-ribose 1-diphosphate -> ADP + Nicotinate D-ribonucleotide + Phosphate + Diphosphate in the cytosol. Nicotinic acid mononucleotide pyrophosphorylase (EC 6.3.4.21), encoded by WP_038065920.1.
- ATP + Deamino-NAD+ + Ammonium -> AMP + H+ + NAD+ + Diphosphate in the cytosol. NAD synthase (nh3) (EC 6.3.1.5), encoded by WP_051693422.1.
- H2O + NMN -> Phosphate + N Ribosylnicotinamide C11H15N2O5 in the extracellular space. Nmn hydrolysis (EC 3.1.3.5), encoded by WP_038062994.1.
- ATP + Pyridoxal -> ADP + H+ + Pyridoxal 5'-phosphate in the cytosol. Pyridoxal kinase (EC 2.7.1.35), no gene assigned.
- ATP + H+ + L-Serine <-> Diphosphate + L-seryl-AMP in the cytosol. (L-seryl)adenylate synthase, encoded by WP_051693662.1.
- 2-Succinyl-6-hydroxy-2,4-cyclohexadiene-1-carboxylate -> H2O + O-Succinylbenzoate in the cytosol. O-succinylbenzoate-CoA synthase (EC 4.2.1.113), no gene assigned.
- ATP + CoA + O-Succinylbenzoate -> AMP + Diphosphate + O-Succinylbenzoyl-CoA in the cytosol. O-succinylbenzoate-CoA ligase (EC 6.2.1.26), encoded by WP_038066716.1.
- H+ + O-Succinylbenzoyl-CoA -> 1,4-dihydroxy-2-napthoyl-CoA + H2O in the cytosol. 1,4-dihydroxy-2-napthoyl-CoA synthase, no gene assigned.
- 1,4-dihydroxy-2-napthoyl-CoA + H2O -> CoA + 1,4-Dihydroxy-2-naphthoate + H+ in the cytosol. 1,4-dihydroxy-2-napthoyl-CoA thioesterase, encoded by WP_038069437.1.
- ATP + Thiamin -> ADP + H+ + Thiamin monophosphate in the cytosol. Thiamine kinase (EC 2.7.1.89), no gene assigned.
- Coproporphyrinogen III + 2 H+ + O2 -> 2 CO2 + 2 H2O + Protoporphyrinogen IX in the cytosol. Coproporphyrinogen oxidase (O2 required) (EC 1.3.3.3), encoded by WP_038064742.1.
- 1.5 O2 + Protoporphyrinogen IX -> 3 H2O + Protoporphyrin in the cytosol. Protoporphyrinogen oxidase (aerobic) (EC 1.3.3.4), encoded by WP_038067829.1 or WP_038068342.1.
- 2 S-Adenosyl-L-methionine + Coproporphyrinogen III -> 2 CO2 + 2 5'-Deoxyadenosine + 2 L-Methionine + Protoporphyrinogen IX in the cytosol. Oxygen Independent coproporphyrinogen-III oxidase (EC 1.3.99.22), encoded by WP_038064780.1 or WP_038067840.1.
- L-Glutamate 1-semialdehyde <-> 5-Amino-4-oxopentanoate in the cytosol. Glutamate-1-semialdehyde aminotransferase (EC 5.4.3.8), no gene assigned.
- 2 5-Amino-4-oxopentanoate -> H+ + 2 H2O + Porphobilinogen in the cytosol. Porphobilinogen synthase (EC 4.2.1.24), encoded by WP_038060714.1.
- H2O + 4 Porphobilinogen -> Hydroxymethylbilane + 4 Ammonium in the cytosol. Hydroxymethylbilane synthase (EC 4.3.1.8), encoded by WP_051693431.1.
- Hydroxymethylbilane -> H2O + Uroporphyrinogen III in the cytosol. Uroporphyrinogen-III synthase (EC 4.2.1.75), no gene assigned.
- 2 S-Adenosyl-L-methionine + Uroporphyrinogen III -> 2 S-Adenosyl-L-homocysteine + Dihydrosirohydrochlorin + H+ in the cytosol. Uroporphyrinogen methyltransferase (EC 2.1.1.107), encoded by WP_038062521.1.
- Dihydrosirohydrochlorin + NAD+ -> H+ + NADH + Sirohydrochlorin in the cytosol. Sirohydrochlorin dehydrogenase (NAD) (EC 1.3.1.76), encoded by WP_038062521.1.
- 4 H+ + Uroporphyrinogen III -> 4 CO2 + Coproporphyrinogen III in the cytosol. Uroporphyrinogen decarboxylase (uroporphyrinogen III) (EC 4.1.1.37), encoded by WP_038064737.1.
- L-Glutamyl-tRNA(Glu) + H+ + NADPH -> L-Glutamate 1-semialdehyde + NADP+ + TRNA (Glu) in the cytosol. Glutamyl-tRNA reductase (EC 1.2.1.70), no gene assigned.
- ATP + L-Glutamate + TRNA (Glu) -> AMP + L-Glutamyl-tRNA(Glu) + Diphosphate in the cytosol. Glutamyl-tRNA synthetase (EC 6.1.1.24), encoded by WP_038064661.1 or WP_038067034.1 or WP_038068910.1.

Genes: WP_038069252.1, WP_038067593.1, WP_038061259.1, WP_038064306.1, WP_038069873.1, WP_038061895.1, WP_038062113.1, WP_038061350.1, WP_038067820.1, WP_038067028.1, WP_051693246.1, WP_051693415.1, WP_038061723.1, WP_038067026.1, WP_038068753.1, WP_038064742.1, WP_038064780.1, WP_038067840.1, WP_038062102.1, WP_038065809.1, WP_038067039.1, WP_038063439.1, WP_038065844.1, WP_038069437.1, WP_038069460.1, WP_038061720.1, WP_038065941.1, WP_038065273.1, WP_038068190.1, WP_018001712.1, WP_038067817.1, WP_051693485.1, WP_038064354.1, WP_038067863.1, WP_038063448.1, WP_038065348.1, WP_038065040.1, WP_038064218.1, WP_038061992.1, WP_038065285.1, WP_051693665.1, WP_038067441.1, WP_038068216.1, WP_038062357.1, WP_038068321.1, WP_038064407.1, WP_038064661.1, WP_038067034.1, WP_038068910.1, WP_038063958.1, WP_081856301.1, WP_074854727.1, WP_038063117.1, WP_038065265.1, WP_038061190.1, WP_038067612.1, WP_051693431.1, WP_051693276.1, WP_038066975.1, WP_038060969.1, WP_074854846.1, WP_038065087.1, WP_038066803.1, WP_038060886.1, WP_038066301.1, WP_038064375.1, WP_038067512.1, WP_038067515.1, WP_038061881.1, WP_038068920.1, WP_051693567.1, WP_038064835.1, WP_051693422.1, WP_038065920.1, WP_051693468.1, WP_038062994.1, WP_038065922.1, WP_038067819.1, WP_038066299.1, WP_038066998.1, WP_038067230.1, WP_038068316.1, WP_038065962.1, WP_038062429.1, WP_038060714.1, WP_038064578.1, WP_038067829.1, WP_038068342.1, WP_038065284.1, WP_038067822.1, WP_038068214.1, WP_038062099.1, WP_038062105.1, WP_038060948.1, WP_038060956.1, WP_038060959.1, WP_038060966.1, WP_038063887.1, WP_038063313.1, WP_038068324.1, WP_051693662.1, WP_038065934.1, WP_038062521.1, WP_038066716.1, WP_038061888.1, WP_038061884.1, WP_081856294.1, WP_038064737.1